Glycolysis in Linderina pennispora

Class: Carbohydrate degradation. Proteins placed by automatic annotation (unreviewed entries).

Sub-pathway: D-glyceraldehyde 3-phosphate and glycerone phosphate from D-glucose
Step 1 of 4: hexokinase (EC 2.7.1.1); glucokinase (EC 2.7.1.2). Genes: DL89DRAFT_248762 (A0A1Y1W0N5)
  D-glucose + ATP = D-glucose 6-phosphate + ADP + H(+) [RHEA:17825]
  a D-hexose + ATP = a D-hexose 6-phosphate + ADP + H(+) [RHEA:22740]
  D-fructose + ATP = D-fructose 6-phosphate + ADP + H(+) [RHEA:16125]
Step 1 of 4: hexokinase (EC 2.7.1.1). Genes: DL89DRAFT_264580 (A0A1Y1WMK0)
  a D-hexose + ATP = a D-hexose 6-phosphate + ADP + H(+) [RHEA:22740]
  D-fructose + ATP = D-fructose 6-phosphate + ADP + H(+) [RHEA:16125]
Step 2 of 4: glucose-6-phosphate isomerase (EC 5.3.1.9). Genes: pgi (DL89DRAFT_82840, A0A1Y1WH03)
  alpha-D-glucose 6-phosphate = beta-D-fructose 6-phosphate [RHEA:11816]
Step 3 of 4: 6-phosphofructokinase (EC 2.7.1.11). Genes: DL89DRAFT_142567 (A0A1Y1WCC4)
  beta-D-fructose 6-phosphate + ATP = beta-D-fructose 1,6-bisphosphate + ADP + H(+) [RHEA:16109]
Step 4 of 4: fructose-bisphosphate aldolase (EC 4.1.2.13). Genes: DL89DRAFT_182205 (A0A1Y1W5A0)
  beta-D-fructose 1,6-bisphosphate = D-glyceraldehyde 3-phosphate + dihydroxyacetone phosphate [RHEA:14729]

Sub-pathway: D-glyceraldehyde 3-phosphate from glycerone phosphate
Step 1 of 1: triose-phosphate isomerase (EC 5.3.1.1). Genes: DL89DRAFT_226815 (A0A1Y1VYI0)
  D-glyceraldehyde 3-phosphate = dihydroxyacetone phosphate [RHEA:18585]

Sub-pathway: pyruvate from D-glyceraldehyde 3-phosphate
Step 1 of 5: glyceraldehyde-3-phosphate dehydrogenase (phosphorylating) (EC 1.2.1.12); glyceraldehyde-3-phosphate dehydrogenase (NAD(P)(+)) (phosphorylating) (EC 1.2.1.59). Genes: DL89DRAFT_277503 (A0A1Y1WJ24)
  D-glyceraldehyde 3-phosphate + phosphate + NAD(+) = (2R)-3-phospho-glyceroyl phosphate + NADH + H(+) [RHEA:10300]
Step 3 of 5: phosphoglycerate mutase (2,3-diphosphoglycerate-dependent) (EC 5.4.2.11); phosphoglycerate mutase (2,3-diphosphoglycerate-independent) (EC 5.4.2.12). Genes: DL89DRAFT_225726 (A0A1Y1W2A4)
  (2R)-2-phosphoglycerate = (2R)-3-phosphoglycerate [RHEA:15901]
Step 4 of 5: phosphopyruvate hydratase (EC 4.2.1.11). Genes: DL89DRAFT_319971 (A0A1Y1WLJ4)
  (2R)-2-phosphoglycerate = phosphoenolpyruvate + H2O [RHEA:10164]
Step 5 of 5: pyruvate kinase (EC 2.7.1.40). Genes: DL89DRAFT_275531 (A0A1Y1W3Y7)
  pyruvate + ATP = phosphoenolpyruvate + ADP + H(+) [RHEA:18157]

Not placed at a step:
Other members. Genes: DL89DRAFT_269465 (A0A1Y1W0I1)
